Organism: Wansuia hejianensis. Proteins placed by automatic annotation (unreviewed entries).

Member: phosphatidylglycerol--prolipoprotein diacylglyceryl transferase (EC 2.5.1.145). Genes: lgt (H9Q79_12665, A0A7G9GAC8), lgt (H9Q79_17200, A0A7G9GCN8)
  L-cysteinyl-[prolipoprotein] + a 1,2-diacyl-sn-glycero-3-phospho-(1'-sn-glycerol) = an S-1,2-diacyl-sn-glyceryl-L-cysteinyl-[prolipoprotein] + sn-glycerol 1-phosphate + H(+) [RHEA:56712]

Pathway: lipoprotein biosynthesis (diacylglyceryl transfer) (protein modification) in Wansuia hejianensis.
